Vitamin B12 metabolism in Mediterraneibacter massiliensis DSM 100837
Subsystem of AGORA2 Mediterraneibacter massiliensis DSM 100837, a genome-scale metabolic model of Mediterraneibacter massiliensis DSM 100837, version 2.01. It holds 28 reactions and 20 genes.
Reactions are grouped by the subsystem they have in other AGORA2 strains.

reaction | equation | compartment | EC | gene rule | PMID
CBIAT: Cobinamide adenyltransferase | ATP + Cobinamide + H+ <-> Adenosyl cobinamide + triphosphate(5-) | cytoplasm | 2.5.1.17 | BN3282_RS13280 or BN3282_RS06370 | -
ADOCBIK: Adenosyl cobinamide kinase | Adenosyl cobinamide + ATP -> Adenosyl cobinamide phosphate + ADP + H+ | cytoplasm | 2.7.1.156 | BN3282_RS14720 | -
ACBIPGT: Adenosyl cobinamide phosphate guanyltransferase | Adenosyl cobinamide phosphate + GTP + H+ -> Adenosine-GDP-cobinamide + Diphosphate | cytoplasm | 2.7.1.156 | BN3282_RS14720 | -
ADOCBLS: Adenosylcobalamin 5-phosphate synthase | Adenosine-GDP-cobinamide + N1-(alpha-D-ribosyl)-5,6-dimethylbenzimidazole -> Adenosylcobalamin + GMP + H+ | cytoplasm | 3.1.3.73 | BN3282_RS09745 | -
CBLAT: cob(I)alamin adenosyltransferase | ATP + Cob(I)alamin + H+ <-> Adenosylcobalamin + triphosphate(5-) | cytoplasm | 2.5.1.17 | BN3282_RS13280 or BN3282_RS06370 | -
ADOCBIK2: Adenosyl cobinamide kinase (GTP) | Adenosyl cobinamide + GTP -> Adenosyl cobinamide phosphate + GDP + H+ | cytoplasm | 2.7.1.156 | BN3282_RS14720 | -
CBL2D: NADH cobIIalamin oxidoreductase | 2 Cob(I)alamin + H+ + NAD+ <-> 2 Cob(II)alamin + NADH | cytoplasm | 1.16.1.4 | BN3282_RS03330 | -
CPC6MT: precorrin-6Y C5,15-methyltransferase (decarboxylating) | 2 S-Adenosyl-L-methionine + cobalt-dihydro-precorrin 6 -> 2 S-Adenosyl-L-homocysteine + CO2 + cobalt-precorrin 8 + H+ | cytoplasm | 2.1.1.132 | BN3282_RS09730 | -
P1CM: S adenosyl L methionine precorrin 1 C methyltransferase | S-Adenosyl-L-methionine + Precorrin 1 <-> S-Adenosyl-L-homocysteine + dihydrosirohydrochlorin | cytoplasm | - | BN3282_RS09775 | -
UPP3MT3: S adenosyl L methionine uroporphyrinogen III C methyltransferase | S-Adenosyl-L-methionine + Uroporphyrinogen III <-> S-Adenosyl-L-homocysteine + H+ + Precorrin 1 | cytoplasm | - | BN3282_RS09775 | -
SHCHD2: sirohydrochlorin dehydrogenase (NAD) | dihydrosirohydrochlorin + NAD+ -> H+ + NADH + sirohydrochlorin | cytoplasm | 1.3.1.76, 2.1.1.107 | - | -
SHCHCC2: sirohydrochlorin cobaltochelatase, irreversible | Co2+ + sirohydrochlorin -> cobalt-precorrin 2 + H+ | cytoplasm | 4.99.1.3 | BN3282_RS09705 | -
CPC2MT: precorrin-2 C20-methyltransferase | S-Adenosyl-L-methionine + cobalt-precorrin 2 -> S-Adenosyl-L-homocysteine + cobalt-precorrin 3 + H+ | cytoplasm | 2.1.1.130 | BN3282_RS09715 | -
CPC3MT: precorrin-3B C17-methyltransferase | S-Adenosyl-L-methionine + cobalt-precorrin 3 -> S-Adenosyl-L-homocysteine + cobalt-precorrin 4 | cytoplasm | 2.1.1.131 | BN3282_RS09725 | -
CPC4MT: precorrin-4 C11-methyltransferase | S-Adenosyl-L-methionine + cobalt-precorrin 4 -> S-Adenosyl-L-homocysteine + cobalt-precorrin 5 + H+ | cytoplasm | 2.1.1.133 | BN3282_RS09720 | -
CPC5MT1: Precorrin-5 C1-methyltransferase, step 1 | cobalt-precorrin 5 + H2O -> Acetaldehyde + Cobalt-precorrin-5b + H+ | cytoplasm | - | BN3282_RS09685 | -
CPC5MT2: Precorrin-5 C1-methyltransferase, step 2 | S-Adenosyl-L-methionine + Cobalt-precorrin-5b -> S-Adenosyl-L-homocysteine + cobalt-precorrin 6 | cytoplasm | - | BN3282_RS09710 | -
SHCHF: sirohydrochlorin ferrochelatase | Fe2+ + sirohydrochlorin -> 3 H+ + Siroheme | cytoplasm | 2.1.1.107, 1.3.1.76, 4.99.1.4 | - | -
CPC8MM: precorrin-8X methylmutase | cobalt-precorrin 8 <-> Cobyrinate | cytoplasm | 5.4.1.2 | BN3282_RS09805 | -
CYRDAS: Cob(II)yrinate a,c-diamide synthase (glutamine-hydrolysing) | 2 ATP + Cobyrinate + 2 L-glutamine + H2O -> 2 ADP + Cob(II)yrinate a,c diamide + 2 L-glutamate + H+ + Diphosphate | cytoplasm | 6.3.1.- | BN3282_RS09735 | -
CYRDAAT: cob(I)yrinic acid a,c-diamide adenosyltransferase | ATP + Cob(I)yrinate a,c diamide + H+ -> Adenosyl cobyrinate diamide + triphosphate(5-) | cytoplasm | 2.5.1.17 | BN3282_RS13280 or BN3282_RS06370 | -
ADCYRS: adenosylcobyric acid synthase (glutamine-hydrolysing) | Adenosyl cobyrinate diamide + 4 ATP + 4 L-glutamine + 4 H2O -> adenosyl-cobyric acid + 4 ADP + 4 L-glutamate + 4 H+ + 4 phosphate | cytoplasm | 6.3.5.10 | BN3282_RS09765 | -
ADCPS1: adenosylcobinamide-phosphate synthase | adenosyl-cobyric acid + 1-Aminopropan-2-ol + ATP -> Adenosyl cobinamide + ADP + H+ + phosphate | cytoplasm | 6.3.1.10 | BN3282_RS09755 | -
ADCPS2: adenosylcobinamide-phosphate synthase | adenosyl-cobyric acid + D-1-Aminopropan-2-ol O-phosphate + ATP -> Adenosyl cobinamide phosphate + ADP + H+ + phosphate | cytoplasm | 6.3.1.10 | BN3282_RS09755 | -
PC6AR: precorrin-6A reductase | H+ + NADPH + Precorrin 6A -> NADP+ + Precorrin 6B | cytoplasm | 1.3.1.54 | BN3282_RS09690 | -
PC6YM: precorrin-6Y C5,15-methyltransferase (decarboxylating) | 2 S-Adenosyl-L-methionine + Precorrin 6B -> 2 S-Adenosyl-L-homocysteine + CO2 + 2 H+ + Precorrin 8 | cytoplasm | 2.1.1.132 | BN3282_RS09730 or BN3282_RS09730 | -
RZ5PP: alpha-ribazole 5-phosphate phosphatase | N1-(5-Phospho-alpha-D-ribosyl)-5,6-dimethylbenzimidazole + H2O -> phosphate + N1-(alpha-D-ribosyl)-5,6-dimethylbenzimidazole | cytoplasm | 3.1.3.- | BN3282_RS09750 | -
THRPD: threonine-phosphate decarboxylase | H+ + L-Threonine O-3-phosphate -> D-1-Aminopropan-2-ol O-phosphate + CO2 | cytoplasm | 4.1.1.81 | BN3282_RS09760 | -

Genes: BN3282_RS14720, BN3282_RS09755, BN3282_RS09765, BN3282_RS09745, BN3282_RS13280, BN3282_RS06370, BN3282_RS03330, BN3282_RS09715, BN3282_RS09725, BN3282_RS09720, BN3282_RS09685, BN3282_RS09710, BN3282_RS09730, BN3282_RS09805, BN3282_RS09735, BN3282_RS09775, BN3282_RS09690, BN3282_RS09750, BN3282_RS09705, BN3282_RS09760